Organism: Musa balbisiana
Source: MbalbisianaCyc enzyme list, placed on PMN pathways by enzyme name (computationally predicted pathway/genome database)

Reaction steps:
1. S-adenosyl-L-methionine + O-phosphoethanolamine => H+ + S-adenosyl-L-homocysteine + N-methylethanolamine phosphate (EC 2.1.1.103)
   enzyme: phosphoethanolamine N-methyltransferase, encoded by ITC1587_BCHRUN_RANDOM_G34429, ITC1587_BCHR7_G20874, ITC1587_BCHR1_G01125
2. S-adenosyl-L-methionine + N-methylethanolamine phosphate => H+ + N-dimethylethanolamine phosphate + S-adenosyl-L-homocysteine (EC 2.1.1.103)
   no enzyme is linked to this step in the database
3. H+ + N-dimethylethanolamine phosphate + CTP => CDP-N-dimethylethanolamine + diphosphate (EC 2.7.7)
   no enzyme is linked to this step in the database
4. CDP-N-dimethylethanolamine + a 1,2-diacyl-sn-glycerol => a phosphatidyl-N-dimethylethanolamine + CMP + H+ (EC 2.7.8)
   no enzyme is linked to this step in the database
5. S-adenosyl-L-methionine + a phosphatidyl-N-dimethylethanolamine => a phosphatidylcholine + S-adenosyl-L-homocysteine + H+ (EC 2.1.1.71)
   no enzyme is linked to this step in the database

Genes (3): ITC1587_BCHRUN_RANDOM_G34429, ITC1587_BCHR7_G20874, ITC1587_BCHR1_G01125

Pathway name: phosphatidylcholine biosynthesis IV

Identifier: PWY4FS-4
Pathway class: Phosphatidylcholine Biosynthesis
Evidence in the reference record: experimental
References: PMID 7998981, 16666464, 16666397

Summary (from the reference record of this pathway):
Phosphatidylcholine is one of the major constituents of membrane phospholipids (see superpathway of phospholipid biosynthesis II (plants)). The phosphatidylcholine biosynthetic pathways vary among different organisms. There are at least four alternative routes have been reported in plants. Two additional routes were reported in animals[PMID 438165] and bacteria[PMID 10858449]. 1) The Kennedy pathway (phosphatidylcholine biosynthesis I) depends on choline kinase and on the availability of choline. 2) The second pathway (phosphatidylcholine biosynthesis II) depends on three consecutive N-methylation steps that are carried out on phospho-bases, phosphoethanolamine, phospho-N-methylethanolamine, and phospho-N-dimethylethanolamine. 3) The third pathway (phosphatidylcholine biosynthesis IV) depends on an initial N-methylation with phospho-base phosphoethanolamine, and followed by two downstream N-methylations on phosphatidyl-bases, phosphatidyl-N-methylethanolamine and phosphatidyl-N-dimethylethanolamine. In plants, phosphatidyl-N-methylethanolamine is believed to be derived from CDP-methylethanolamine, whereas in animals, it is a direct methylation product from phosphatidylethanolamine[PMID 438165]. 4) The forth pathway (depicted here) depends on two N-methylations with phospho-base phosphoethanolamine and phospho-N-methylethanolamine, followed by a downstream N-methylation on phosphatidyl-base phosphatidyl-N-dimethylethanolamine. Radio tracer experiments with crude cell extracts suggested such a pathway in carrot[PMID 16666464] and in olive[PMID 7998981].
